Pathway: Protein processing in endoplasmic reticulum - Scleropages formosus (Asian bonytongue)
KEGG pathway sfm04141
Organism: Scleropages formosus (Asian bonytongue) (Eukaryotes > Animals > Fishes > other Teleostei)
Projected from a reference pathway through KEGG orthologs, so not all of it need apply to this organism.
Class: Genetic Information Processing > Folding, sorting and degradation

The endoplasmic reticulum (ER) is a subcellular organelle where proteins are folded with the help of lumenal chaperones. Newly synthesized peptides enter the ER via the sec61 pore and are glycosylated. Correctly folded proteins are packaged into transport vesicles that shuttle them to the Golgi complex. Misfolded proteins are retained within the ER lumen in complex with molecular chaperones. Proteins that are terminally misfolded bind to BiP and are directed toward degradation through the proteasome in a process called ER-associated degradation (ERAD). Accumulation of misfolded proteins in the ER causes ER stress and activates a signaling pathway called the unfolded protein response (UPR). In certain severe situations, however, the protective mechanisms activated by the UPR are not sufficient to restore normal ER function and cells die by apoptosis.

Interactions and regulation (reference wiring, genes placed by orthology)
* sec13/sec31a/sec31b binds sec23a group (sec23a, sec23b, sec24c, sec24a, sec24d, sec24b, 108940368 [SEC24]) and sar1b/sar1a/108929649 [SAR1].
* preb activates sar1b/sar1a/108929649 [SAR1].
* ero1a/ero1b activates p4hb group (p4hb, pdia4, pdia6, txndc5).
* bcap31 binds the complex of ssr1 group (ssr1, ssr2, ssr3, ssr4, 108936425 [SSR1], 108942114 [SSR1]) + sec61a1a group (sec61a1a, sec61b, sec61g, 108929843 [SEC61A]).
* svip inhibits ubxn4 group (ubxn4, ubxn1, ubxn2a, ubxn6, ubxn8, nsfl1c, 108926426 [NSFL1C]) and nploc4.
* svip binds vcp/108925097 [VCP]/108919758 [VCP].
* ubxn4 group binds vcp/108925097 [VCP]/108919758 [VCP].
* nploc4 binds vcp/108925097 [VCP]/108919758 [VCP] and ufd1l.
* eif2ak3 activates eif2s1b/eif2s1a by phosphorylation.
* eif2ak3 activates nfe2l2a.
* eif2s1b/eif2s1a activates atf4a.
* atf4a activates ddit3.
* ddit3 inhibits bcl2a/108937589 [BCL2].
* nfe2l2a activates ddit3.
* wfs1/108925906 [WFS1] inhibits atf6/atf6b/108935180 [ATF6A].
* atf6/atf6b/108935180 [ATF6A] activates ddit3.
* ern2/ern1 activates traf2b/108922584 [TRAF2]/108938148 [TRAF2] and xbp1.
* traf2b/108922584 [TRAF2]/108938148 [TRAF2] activates map3k5/108919179 [MAP3K5].
* map3k5/108919179 [MAP3K5] activates map2k7.
* map2k7 activates mapk8a group (mapk8a, mapk8b, mapk9, mapk10, 108934371 [JNK]).
* xbp1 activates ddit3.
* bcl2a/108937589 [BCL2] inhibits bax/bak1/108923902 [BAX].
* bax/bak1/108923902 [BAX] activates 108934318 [CAPN1] group (108934318 [CAPN1], 108933741 [CAPN1], 108927110 [CAPN1], 108921654 [CAPN1], 108927097 [CAPN2], 108927098 [CAPN2], 108927128 [CAPN2], 108933713 [CAPN2], 108933714 [CAPN2]).

Genes
* 108929843: protein transport protein Sec61 subunit alpha-like 1 [K10956]
* sec61a1a (108936896): protein transport protein Sec61 subunit alpha-like 1 [K10956]
* sec61b (108940605): protein transport protein Sec61 subunit beta [K09481]
* sec61g (108935440): protein transport protein Sec61 subunit gamma [K07342]
* sec62 (108935164): translocation protein SEC62 [K12275]
* sec63 (108921095): translocation protein SEC63 homolog isoform X1 [K09540]
* rpn1 (108923400): dolichyl-diphosphooligosaccharide--protein glycosyltransferase subunit 1 [K12666]
* rpn2 (108923427): dolichyl-diphosphooligosaccharide--protein glycosyltransferase subunit 2 isoform X1 [K12667]
* 108937910: dolichyl-diphosphooligosaccharide--protein glycosyltransferase subunit dad1-like [K12668]
* dad1 (108929574): dolichyl-diphosphooligosaccharide--protein glycosyltransferase subunit DAD1 [K12668]
* ddost (108933892): dolichyl-diphosphooligosaccharide--protein glycosyltransferase 48 kDa subunit [K12670]
* stt3a (108932108): dolichyl-diphosphooligosaccharide--protein glycosyltransferase subunit STT3A [K07151; EC 2.4.99.18]
* stt3b (108942511): dolichyl-diphosphooligosaccharide--protein glycosyltransferase subunit STT3B [K07151; EC 2.4.99.18]
* 108934085: magnesium transporter protein 1 isoform X1 [K19478]
* 108925330: magnesium transporter protein 1 [K19478]
* tusc3 (108924523): tumor suppressor candidate 3 isoform X1 [K19478]
* ostc (108927835): oligosaccharyltransferase complex subunit OSTC [K26501]
* tmem258 (108941024): transmembrane protein 258 [K26502]
* mogs (108924334): mannosyl-oligosaccharide glucosidase [K01228; EC 3.2.1.106]
* ckap4 (108942377): cytoskeleton-associated protein 4 [K13999]
* rrbp1a (108926979): ribosome-binding protein 1 isoform X1 [K14000]
* sil1 (108923202): nucleotide exchange factor SIL1 [K14001]
* hyou1 (108936232): hypoxia up-regulated protein 1 isoform X3 [K09486]
* 108927206: endoplasmic reticulum chaperone BiP-like [K09490; EC 5.6.1.10]
* 108938559: endoplasmic reticulum chaperone BiP [K09490; EC 5.6.1.10]
* 114910680: endoplasmic reticulum chaperone BiP-like [K09490; EC 5.6.1.10]
* dnajb11 (108922317): dnaJ homolog subfamily B member 11 [K09517]
* dnajc1 (108928008): dnaJ homolog subfamily C member 1 [K09521]
* dnajc3a (108936334): dnaJ homolog subfamily C member 3 [K09523]
* dnajc3b (108923058): dnaJ homolog subfamily C member 3-like isoform X1 [K09523]
* dnajc10 (108920220): dnaJ homolog subfamily C member 10 isoform X1 [K09530; EC 1.8.4.-]
* 108927618: dnaJ homolog subfamily C member 10-like [K09530; EC 1.8.4.-]
* hsp90b1 (108920976): endoplasmin [K09487]
* 108920363: neutral alpha-glucosidase AB-like isoform X1 [K05546; EC 3.2.1.207]
* ganabb (108925479): neutral alpha-glucosidase AB [K05546; EC 3.2.1.207]
* prkcsh (108935789): glucosidase 2 subunit beta [K08288]
* canx (108925421): calnexin [K08054]
* 108925341: calnexin-like [K08054]
* pdia3 (108941978): protein disulfide-isomerase A3 [K08056; EC 5.3.4.1]
* 108941883: protein disulfide-isomerase A3-like [K08056; EC 5.3.4.1]
* 108931743: protein disulfide-isomerase A3-like isoform X1 [K08056; EC 5.3.4.1]
* 108919048: calreticulin-like [K08057]
* 108921506: calreticulin-like [K08057]
* 108919939: calreticulin [K08057]
* 108919178: mannosyl-oligosaccharide 1,2-alpha-mannosidase IC-like isoform X2 [K01230; EC 3.2.1.113]
* 108938572: mannosyl-oligosaccharide 1,2-alpha-mannosidase IB-like isoform X1 [K01230; EC 3.2.1.113]
* man1a2 (108926840): mannosyl-oligosaccharide 1,2-alpha-mannosidase IB isoform X1 [K01230; EC 3.2.1.113]
* man1a1 (108928530): mannosyl-oligosaccharide 1,2-alpha-mannosidase IA [K01230; EC 3.2.1.113]
* man1b1a (108922690): endoplasmic reticulum mannosyl-oligosaccharide 1,2-alpha-mannosidase-like [K23741; EC 3.2.1.209]
* man1b1b (108938629): endoplasmic reticulum mannosyl-oligosaccharide 1,2-alpha-mannosidase isoform X1 [K23741; EC 3.2.1.209]
* lman2 (108922819): vesicular integral-membrane protein VIP36 isoform X1 [K10082]
* lman1 (108932076): protein ERGIC-53 [K10080]
* preb (108937137): prolactin regulatory element-binding protein isoform X1 [K14003]
* sar1b (108920319): GTP-binding protein SAR1b [K07953; EC 3.6.5.-]
* sar1a (108939728): GTP-binding protein SAR1a isoform X1 [K07953; EC 3.6.5.-]
* 108929649: GTP-binding protein SAR1b-like [K07953; EC 3.6.5.-]
* sec13 (108931093): protein SEC13 homolog [K14004]
* sec31a (108929916): protein transport protein Sec31A isoform X3 [K14005]
* sec31b (108939694): protein transport protein Sec31B-like isoform X1 [K14005]
* sec23a (108923848): protein transport protein Sec23A [K14006]
* sec23b (108933799): protein transport protein Sec23A [K14006]
* sec24c (108918093): protein transport protein Sec24C isoform X1 [K14007]
* sec24a (108920318): protein transport protein Sec24A isoform X1 [K14007]
* sec24d (108925750): protein transport protein Sec24D isoform X1 [K14007]
* sec24b (108938822): protein transport protein Sec24B isoform X1 [K14007]
* sec24c (108934892): protein transport protein Sec24C-like isoform X1 [K14007]
* 108940368: protein transport protein Sec24C-like [K14007]
* uggt1 (108936715): UDP-glucose:glycoprotein glucosyltransferase 1 isoform X1 [K11718; EC 2.4.1.-]
* uggt2 (108928533): UDP-glucose:glycoprotein glucosyltransferase 2 isoform X1 [K11718; EC 2.4.1.-]
* edem1 (108937030): ER degradation-enhancing alpha-mannosidase-like protein 1 [K10084]
* edem2 (108936922): ER degradation-enhancing alpha-mannosidase-like protein 2 [K10085]
* edem3 (108919794): ER degradation-enhancing alpha-mannosidase-like protein 3 isoform X1 [K10086]
* 108922651: ER degradation-enhancing alpha-mannosidase-like protein 3 [K10086]
* p4hb (108940179): protein disulfide-isomerase [K09580; EC 5.3.4.1]
* pdia4 (108919666): protein disulfide-isomerase A4 [K09582; EC 5.3.4.1]
* pdia6 (108923566): protein disulfide-isomerase A6 [K09584; EC 5.3.4.1]
* txndc5 (108927710): thioredoxin domain-containing protein 5 [K13984; EC 5.3.4.1]
* ero1a (108919637): ERO1-like protein alpha isoform X1 [K10950; EC 1.8.4.-]
* ero1b (108933755): ERO1-like protein beta isoform X1 [K10976; EC 1.8.4.-]
* os9 (108918163): protein OS-9 isoform X1 [K10088]
* erlec1 (108942595): endoplasmic reticulum lectin 1 [K14008]
* 108936425: translocon-associated protein subunit alpha-like [K13249]
* 108942114: translocon-associated protein subunit alpha-like [K13249]
* ssr1 (108928011): translocon-associated protein subunit alpha isoform X1 [K13249]
* ssr2 (108931745): translocon-associated protein subunit beta [K13250]
* ssr3 (108924664): translocon-associated protein subunit gamma [K13251]
* ssr4 (108918347): translocon-associated protein subunit delta-like [K04571]
* ssr4 (108939180): translocon-associated protein subunit delta [K04571]
* bcap31 (108934849): B-cell receptor-associated protein 31 [K14009]
* 108936976: translocating chain-associated membrane protein 1-like [K14010]
* tram1 (108935532): translocating chain-associated membrane protein 1 [K14010]
* derl1 (108919303): derlin-1 [K11519]
* derl3 (108921913): derlin-2-like isoform X1 [K13989]
* derl2 (108928043): derlin-2 [K13989]
* ubxn4 (108941973): UBX domain-containing protein 4 [K24348]
* ubxn1 (108925335): UBX domain-containing protein 1 [K24348]
* ubxn2a (108929243): UBX domain-containing protein 2A [K24349]
* ubxn6 (108919912): UBX domain-containing protein 6 [K14011]
* ubxn8 (108929932): UBX domain-containing protein 8 [K24351]
* 108926426: NSFL1 cofactor p47-like [K14012]
* nsfl1c (108925593): NSFL1 cofactor p47-like [K14012]
* svip (108942312): small VCP/p97-interacting protein [K14014]
* vcp (108938081): transitional endoplasmic reticulum ATPase [K13525]
* 108925097: transitional endoplasmic reticulum ATPase-like [K13525]
* 108919758: transitional endoplasmic reticulum ATPase-like [K13525]
* nploc4 (108930289): nuclear protein localization protein 4 homolog [K14015]
* ufd1l (108920131): ubiquitin recognition factor in ER-associated degradation protein 1 [K14016]
* 108923260: heat shock 70 kDa protein [K03283]
* hsc70 (108930323): heat shock cognate 71 kDa protein-like [K03283]
* hspa8 (108936180): heat shock cognate 71 kDa protein [K03283]
* 108936183: heat shock cognate 71 kDa protein [K03283]
* 114909126: heat shock 70 kDa protein-like [K03283]
* 108935693: heat shock 70 kDa protein-like [K03283]
* 108935695: heat shock 70 kDa protein-like [K03283]
* dnaja1 (108925926): dnaJ homolog subfamily A member 1 [K09502]
* dnaja2a (108937806): dnaJ homolog subfamily A member 2 [K09503]
* 108926316: dnaJ homolog subfamily A member 2 [K09503]
* dnajb1b (108919752): dnaJ homolog subfamily B member 1 [K09507]
* 108935767: dnaJ homolog subfamily B member 1-like [K09507]
* 108918127: dnaJ homolog subfamily B member 6-like isoform X1 [K09508]
* dnajb2 (108920683): dnaJ homolog subfamily B member 2 isoform X1 [K09508]
* dnajb12b (108939638): dnaJ homolog subfamily B member 12 [K09518]
* 108926441: dnaJ homolog subfamily C member 5-like [K09525]
* 108937013: dnaJ homolog subfamily C member 5-like [K09525]
* dnajc5ga (108925188): dnaJ homolog subfamily C member 5G isoform X1 [K09525]
* dnajc5b (108929619): dnaJ homolog subfamily C member 5B isoform X1 [K09525]
* hsp90ab1 (108929331): heat shock protein HSP 90-beta [K04079]
* 108930816: heat shock protein HSP 90-alpha [K04079]
* 108941499: heat shock protein HSP 90-alpha-like isoform X1 [K04079]
* hsp90aa1.1 (108941510): heat shock protein HSP 90-alpha 1 [K04079]
* hsph1 (108942004): heat shock protein 105 kDa-like [K09485]
* bag1 (108937042): BAG family molecular chaperone regulator 1 [K09555]
* bag2 (108932811): BAG family molecular chaperone regulator 2 [K09556]
* hspbp1 (108941641): hsp70-binding protein 1 [K09562]
* 108920039: alpha-crystallin A chain-like [K09541]
* cryaa (108933129): alpha-crystallin A chain [K09541]
* cryab (108936023): alpha-crystallin B chain [K09542]
* yod1 (108918328): ubiquitin thioesterase OTU1 [K13719; EC 3.1.2.-]
* plaa (108938797): phospholipase A-2-activating protein isoform X1 [K14018]
* 108930940: UV excision repair protein RAD23 homolog B-like [K10839]
* rad23b (108936113): UV excision repair protein RAD23 homolog B [K10839]
* rad23aa (108939805): UV excision repair protein RAD23 homolog A isoform X1 [K10839]
* rad23ab (108919930): UV excision repair protein RAD23 homolog A-like isoform X1 [K10839]
* ubqln4 (108930429): ubiquilin-4 [K04523]
* ubqln1 (108938641): ubiquilin-1 isoform X1 [K04523]
* ngly1 (108933276): peptide-N(4)-(N-acetyl-beta- glucosaminyl)asparagine amidase isoform X1 [K01456; EC 3.5.1.52]
* atxn3 (108919641): ataxin-3 isoform X1 [K11863; EC 3.4.22.-]
* ube4b (108923282): ubiquitin conjugation factor E4 B isoform X1 [K10597; EC 2.3.2.27]
* 108933760: ubiquitin conjugation factor E4 B-like [K10597; EC 2.3.2.27]
* eif2ak3 (108921113): eukaryotic translation initiation factor 2-alpha kinase 3 [K08860; EC 2.7.11.1]
* eif2s1b (108923993): eukaryotic translation initiation factor 2 subunit 1 [K03237]
* eif2s1a (108921092): eukaryotic translation initiation factor 2 subunit 1 [K03237]
* nfe2l2a (108920357): nuclear factor erythroid 2-related factor 2 [K05638]
* atf4a (108930667): cyclic AMP-dependent transcription factor ATF-4 [K04374]
* ddit3 (108928403): DNA damage-inducible transcript 3 protein [K04452]
* bcl2a (108931633): apoptosis regulator Bcl-2 [K02161]
* 108937589: apoptosis regulator Bcl-2 [K02161]
* atf6 (108935502): cyclic AMP-dependent transcription factor ATF-6 alpha-like [K09054]
* 108935180: cyclic AMP-dependent transcription factor ATF-6 alpha isoform X1 [K09054]
* atf6b (108935684): cyclic AMP-dependent transcription factor ATF-6 beta isoform X1 [K09049]
* 108925906: wolframin-like isoform X1 [K14020]
* wfs1 (108924155): wolframin [K14020]
* mbtps1 (108918985): membrane-bound transcription factor site-1 protease [K08653; EC 3.4.21.112]
* mbtps2 (108939619): membrane-bound transcription factor site-2 protease isoform X1 [K07765; EC 3.4.24.85]
* xbp1 (108925673): LOW QUALITY PROTEIN: uncharacterized protein LOC108925673 [K09027]
* ern2 (108927413): serine/threonine-protein kinase/endoribonuclease IRE2 isoform X1 [K08852; EC 2.7.11.1, 3.1.26.-]
* ern1 (108940180): serine/threonine-protein kinase/endoribonuclease IRE1 [K08852; EC 2.7.11.1, 3.1.26.-]
* 108922584: TNF receptor-associated factor 2-like isoform X1 [K03173; EC 2.3.2.27]
* traf2b (108929927): TNF receptor-associated factor 2-like [K03173; EC 2.3.2.27]
* 108938148: TNF receptor-associated factor 2 [K03173; EC 2.3.2.27]
* 108919179: mitogen-activated protein kinase kinase kinase 5-like isoform X1 [K04426; EC 2.7.11.25]
* map3k5 (108929292): mitogen-activated protein kinase kinase kinase 5 isoform X1 [K04426; EC 2.7.11.25]
* map2k7 (108939797): dual specificity mitogen-activated protein kinase kinase 7 isoform X1 [K04431; EC 2.7.12.2]
* mapk8a (108918109): mitogen-activated protein kinase 8 isoform X1 [K04440; EC 2.7.11.24]
* mapk8b (108918907): mitogen-activated protein kinase 8B isoform X1 [K04440; EC 2.7.11.24]
* mapk9 (108936860): mitogen-activated protein kinase 9-like isoform X1 [K04440; EC 2.7.11.24]
* 108934371: mitogen-activated protein kinase 9-like isoform X1 [K04440; EC 2.7.11.24]
* mapk10 (108935733): mitogen-activated protein kinase 10 isoform X1 [K04440; EC 2.7.11.24]
* bax (108941669): apoptosis regulator BAX isoform X1 [K02159]
* 108923902: apoptosis regulator BAX-like [K02159]
* bak1 (108931251): bcl-2 homologous antagonist/killer isoform X1 [K14021]
* 108934318: calpain-1 catalytic subunit-like [K01367; EC 3.4.22.52]
* 108933741: calpain-1 catalytic subunit-like [K01367; EC 3.4.22.52]
* 108927110: calpain-1 catalytic subunit-like [K01367; EC 3.4.22.52]
* 108921654: calpain-9-like [K01367; EC 3.4.22.52]
* 108927097: calpain-2 catalytic subunit-like [K03853; EC 3.4.22.53]
* 108927098: calpain-2 catalytic subunit-like [K03853; EC 3.4.22.53]
* 108927128: calpain-2 catalytic subunit-like [K03853; EC 3.4.22.53]
* 108933713: calpain-2 catalytic subunit-like [K03853; EC 3.4.22.53]
* 108933714: calpain-2 catalytic subunit-like [K03853; EC 3.4.22.53]
* march6 (108935545): E3 ubiquitin-protein ligase MARCH6 [K10661; EC 2.3.2.27]
* 108937949: E3 ubiquitin-protein ligase MARCH6-like [K10661; EC 2.3.2.27]
* ube2j1 (108929420): ubiquitin-conjugating enzyme E2 J1 [K10578; EC 2.3.2.23]
* 108933920: ubiquitin-conjugating enzyme E2 J2-like [K04554; EC 2.3.2.23]
* ube2j2 (108939080): ubiquitin-conjugating enzyme E2 J2 [K04554; EC 2.3.2.23]
* ube2g1b (108921940): ubiquitin-conjugating enzyme E2 G1-like [K10575; EC 2.3.2.23]
* 108938330: ubiquitin-conjugating enzyme E2 G1-like isoform X1 [K10575; EC 2.3.2.23]
* ube2g1a (108928277): ubiquitin-conjugating enzyme E2 G1 isoform X1 [K10575; EC 2.3.2.23]
* ube2g2 (108942124): ubiquitin-conjugating enzyme E2 G2 [K04555; EC 2.3.2.23]
* syvn1 (108923082): E3 ubiquitin-protein ligase synoviolin isoform X1 [K10601; EC 2.3.2.27]
* rnf5 (108935657): E3 ubiquitin-protein ligase RNF5 [K10666; EC 2.3.2.27]
* rnf185 (108935602): E3 ubiquitin-protein ligase RNF185 [K10666; EC 2.3.2.27]
* selenos (108940993): selenoprotein S isoform X1 [K14025]
* 108919350: protein sel-1 homolog 1-like [K14026]
* sel1l (108918083): protein sel-1 homolog 1 isoform X1 [K14026]
* herpud1 (108918942): homocysteine-responsive endoplasmic reticulum-resident ubiquitin-like domain member 1 protein [K14027]
* amfra (108926184): E3 ubiquitin-protein ligase AMFR-like [K10636; EC 2.3.2.36]
* 108928314: E3 ubiquitin-protein ligase AMFR-like isoform X2 [K10636; EC 2.3.2.36]
* stub1 (108923864): E3 ubiquitin-protein ligase CHIP [K09561; EC 2.3.2.27]
* 108920981: ubiquitin-conjugating enzyme E2 D2-like [K06689; EC 2.3.2.23]
* 108934428: ubiquitin-conjugating enzyme E2 D2 [K06689; EC 2.3.2.23]
* ube2d2 (108923184): ubiquitin-conjugating enzyme E2 D2 [K06689; EC 2.3.2.23]
* ube2d4 (108929513): ubiquitin-conjugating enzyme E2 D4 isoform X1 [K06689; EC 2.3.2.23]
* ube2d2l (108930918): ubiquitin-conjugating enzyme E2 D2-like [K06689; EC 2.3.2.23]
* 108932676: ubiquitin-conjugating enzyme E2 D4-like isoform X1 [K06689; EC 2.3.2.23]
* ube2d1b (108939552): ubiquitin-conjugating enzyme E2 D4-like [K06689; EC 2.3.2.23]
* 108923605: ubiquitin-conjugating enzyme E2 6-like isoform X1 [K06689; EC 2.3.2.23]
* prkn (108942718): E3 ubiquitin-protein ligase parkin [K04556; EC 2.3.2.31]
* 108939936: E3 ubiquitin-protein ligase RBX1-like [K03868; EC 2.3.2.32]
* 108939944: E3 ubiquitin-protein ligase RBX1-like [K03868; EC 2.3.2.32]
* rbx1 (108926071): E3 ubiquitin-protein ligase RBX1 [K03868; EC 2.3.2.32]
* cul1 (108919683): cullin-1 [K03347]
* 108935504: cullin-1 [K03347]
* 108929701: S-phase kinase-associated protein 1-like isoform X1 [K03094]
* skp1 (108934210): S-phase kinase-associated protein 1 [K03094]
* fbxo2 (108938231): F-box only protein 2-like [K10099]
* 108940215: F-box only protein 6-like isoform X1 [K10100]
* 108940221: F-box only protein 6-like isoform X1 [K10100]

Compounds on the reference map, across all species
Calcium cation; (Glc)3 (GlcNAc)2 (Man)9 (Asn)1; (Glc)1 (GlcNAc)2 (Man)9 (Asn)1; (GlcNAc)2 (Man)9 (Asn)1; (GlcNAc)2 (Man)5 (Asn)1; (GlcNAc)2 (Man)8 (Asn)1

Related pathways
* N-Glycan biosynthesis; Proteasome; Protein export; Apoptosis
